A KEGG organism pathway
Organism: Iodobacter fluviatilis (Prokaryotes > Bacteria > Betaproteobacteria > Iodobacter)
The steps and any description are KEGG's general ones. This genome's genes are matched to them by orthology.
Only part of this genome's gene assignments is listed here.

Reactions:
* UDP-3-O-(3-hydroxytetradecanoyl)-D-glucosamine => UDP-2,3-bis(3-hydroxytetradecanoyl)glucosamine. UDP-3-O-(3-hydroxytetradecanoyl)-D-glucosamine + (3R)-3-Hydroxytetradecanoyl-[acyl-carrier protein] <=> UDP-2,3-bis(3-hydroxytetradecanoyl)glucosamine + Acyl-carrier protein (R04550, EC 2.3.1.191). Catalysed by UDP-3-O-[3-hydroxymyristoyl] glucosamine N-acyltransferase: lpxD (C1H71_18805).
* KDO2-lipid IVA => Lauroyl-KDO2-lipid IV(A). Dodecanoyl-[acyl-carrier protein] + KDO2-lipid IVA <=> Lauroyl-KDO2-lipid IV(A) + Acyl-carrier protein (R05146, EC 2.3.1.241). Catalysed by Kdo2-lipid IVA lauroyltransferase/acyltransferase: C1H71_10860.
* Octadecanoyl-[acyl-carrier protein] + H. pylori KDO2-lipid IVA <=> Stearoyl-KDO2-lipid IVA + Acyl-carrier protein (R12193, EC 2.3.1.-). Catalysed by Kdo2-lipid IVA lauroyltransferase/acyltransferase: C1H71_10860.

Other genes on the map:
* waaC (C1H71_08725): lipopolysaccharide heptosyltransferase I [K02841; EC 2.4.99.23]
* waaF (C1H71_16000): lipopolysaccharide heptosyltransferase II [K02843; EC 2.4.99.24]
* C1H71_08375: hypothetical protein [K02847; EC 2.4.99.26]

Name of this pathway: Lipopolysaccharide biosynthesis - Iodobacter fluviatilis
KEGG pathway ifl00540
Class: Metabolism > Glycan biosynthesis and metabolism

Lipopolysaccharide (LPS) is the major component of the outer membrane of Gram-negative bacteria consisting of three domains: a hydrophobic anchor called lipid A, a non-repeating core oligosaccharide (OS) and a repetitive glycan polymer called O-antigen or O-polysaccharide (O-PS). The enzymes for the biosynthesis of lipid A are well conserved among Gram-negative bacterial species. The core OS connecting lipid A with O-antigen is divided into inner and outer parts. Five core types, K-12 and R1-R4, are identified in Escherichia coli, with the common inner part composed of Kdo (ketodeoxyoctulosonic acid) and Hep (heptose) residues and the outer part made of various sugar residues. O-antigen is the most variable part used for serotyping of pathogenic Escherichia coli, where about 170 types are known. All three domains are involved in toxicity, pathogenicity, antimicrobial resistance and other activities.
